3-deoxy-D-manno-octulosonate biosynthesis in Bradyrhizobium cytisi

Class: Carbohydrate biosynthesis. Proteins placed by automatic annotation (unreviewed entries).

Sub-pathway: 3-deoxy-D-manno-octulosonate from D-ribulose 5-phosphate
Step 2 of 3: 3-deoxy-8-phosphooctulonate synthase (EC 2.5.1.55). Genes: kdsA (FXB38_25715, A0A5S4WG68)
  D-arabinose 5-phosphate + phosphoenolpyruvate + H2O = 3-deoxy-alpha-D-manno-2-octulosonate-8-phosphate + phosphate [RHEA:14053]
